Organism: Mus musculus (translated from human by orthology)
Evidence: text mining, prediction, high-throughput screens or automatic expansion of pathway diagrams; not curated as such by hand

Text-mined or predicted regulation:
Transcription factors without a cited paper, each regulates transcription of [this gene product]: Ctcf, E2f1, Ets1, Fos, Foxa1, Foxp1, Hnf4a, Tfap2c [PAZAR, DoRothEA confidence D]; Egr1 [JASPAR, PAZAR, DoRothEA confidence C]; Elk1, Foxk1, Klf1, Sp2, Tcf7 [ReMap, DoRothEA confidence D]; Irf2 [ARACNe-GTEx, ReMap, DoRothEA confidence C]

Target: Znf250
Identifier: Q7TNU6
Protein name: Zinc finger protein 250